Clusters of the STRING functional association network
Organism: Aeromicrobium erythreum

Mixed, incl. Methylcrotonoyl-CoA carboxylase beta chain MCCB/AccD1-like, and Hydrocarbon metabolic process: ALX03255.1 (Exonuclease SbcC); ALX03256.1 (Exopolyphosphatase); ALX03257.1 (acyl-CoA dehydrogenase); ALX03258.1 (acetyl-CoA carboxylase); ALX03260.1 (acyl-CoA dehydrogenase)
Methylmalonyl-CoA mutase, and Glyoxalase-like domain: icmF (methylmalonyl-CoA mutase); ALX04407.1 (Protein meaA); ALX04419.1 (Glyoxalase); ALX04423.1 (Transporter); mutB (methylmalonyl-CoA mutase subunit); ALX05588.1 (methylmalonyl-CoA mutase subunit)
Mixed, incl. Glyoxylate cycle, and FAD-linked oxidase, C-terminal: ALX04219.1 (Aldolase); ALX04250.1 (Dehydratase); ALX05453.1 (Hypothetical protein); ALX05454.1 (Malate synthase); ALX05455.1 (Isocitrate lyase); ALX05944.1 (FAD-linked oxidase)
Mixed, incl. Cytochrome P450, and AMP-binding enzyme: ALX03324.1 (Ferredoxin); ALX03556.1 (AMP-dependent synthetase); ALX03557.1 (Dehydrogenase); ALX03558.1 (HAD family hydrolase); ALX03761.1 (Hypothetical protein); ALX03870.1 (acyl-CoA synthetase); ALX03980.1 (3-oxoacyl-ACP synthase); acpS (4'-phosphopantetheinyl transferase); ALX04218.1 (malyl-CoA thiolesterase); ALX04303.1 (Cytochrome P450); ALX04535.1 (Hypothetical protein); ALX04536.1 (Hypothetical protein); ALX04537.1 (Hypothetical protein); ALX04915.1 (Cytochrome P450); ALX05046.1 (AMP-dependent synthetase); ALX05133.1 (Long-chain fatty acid--CoA ligase); ALX05301.1 (AMP-dependent synthetase); ALX05671.1 (Hypothetical protein); ALX05823.1 (Monooxygenase); ALX05898.1 (Cytochrome P450); ALX05953.1 (Hypothetical protein); ALX05954.1 (Membrane dipeptidase); ALX05955.1 (AMP-binding protein); eryBVII (EryBVII dTDP-4-dehydrorhamnose 3,5-epimerase); eryCV (EryCV deoxyhexose reductase); eryCIV (EryCIV dTDP-4-dehydro-6-deoxyglucose aminotransferase); ALX06063.1 (EryBVI NDP-hexose 2,3-dehydratase); ALX06064.1 (EryTII thioesterase oleoyl-ACP hydrolase); ALX06065.1 (EryP 4'-phosphopantetheinyl transferase); eryK (EryK erythromycin C-12 hydroxylase); eryBIII (EryBIII NDP-4-keto-2,6-dideoxyhexose 3-C- methyltransferase); eryF (EryF 6-deoxyerythronolide B hydroxylase); eryTI (EryTI thioesterase oleoyl-ACP hydrolase); eryG (EryG erythromycin 3''-O-methyltransferase); eryBII (EryBII deoxyhexose reductase); eryCIII (EryCIII L-desosaminyltransferase); ALX06075.1 (EryCII deoxyhexose isomerase); ALX06076.1 (EryAIII acyl transferase domain in polyketide synthase (PKS)); eryAII (EryAII acyl transferase domain in polyketide synthase (PKS)); ALX06078.1 (EryAI acyl transferase domain in polyketide synthase (PKS)); eryBIV (EryBIV deoxyhexose dehydratase); ALX06080.1 (EryBV L-mycarosyltransferase); eryCVI (EryCVI SAM-dependent methyltransferase); ALX06097.1 (NADPH:quinone oxidoreductase); ALX06273.1 (Hypothetical protein); ALX06274.1 (Hypothetical protein)
Mixed, incl. Cytochrome P450, and Polyketide sugar unit biosynthesis: ALX03324.1 (Ferredoxin); ALX03556.1 (AMP-dependent synthetase); ALX03557.1 (Dehydrogenase); ALX03558.1 (HAD family hydrolase); ALX03761.1 (Hypothetical protein); ALX03870.1 (acyl-CoA synthetase); ALX03980.1 (3-oxoacyl-ACP synthase); acpS (4'-phosphopantetheinyl transferase); ALX04218.1 (malyl-CoA thiolesterase); ALX04303.1 (Cytochrome P450); ALX04535.1 (Hypothetical protein); ALX04536.1 (Hypothetical protein); ALX04537.1 (Hypothetical protein); ALX04915.1 (Cytochrome P450); ALX05046.1 (AMP-dependent synthetase); ALX05133.1 (Long-chain fatty acid--CoA ligase); ALX05301.1 (AMP-dependent synthetase); ALX05671.1 (Hypothetical protein); ALX05823.1 (Monooxygenase); ALX05898.1 (Cytochrome P450); eryBVII (EryBVII dTDP-4-dehydrorhamnose 3,5-epimerase); eryCV (EryCV deoxyhexose reductase); eryCIV (EryCIV dTDP-4-dehydro-6-deoxyglucose aminotransferase); ALX06063.1 (EryBVI NDP-hexose 2,3-dehydratase); ALX06064.1 (EryTII thioesterase oleoyl-ACP hydrolase); ALX06065.1 (EryP 4'-phosphopantetheinyl transferase); eryK (EryK erythromycin C-12 hydroxylase); eryBIII (EryBIII NDP-4-keto-2,6-dideoxyhexose 3-C- methyltransferase); eryF (EryF 6-deoxyerythronolide B hydroxylase); eryTI (EryTI thioesterase oleoyl-ACP hydrolase); eryG (EryG erythromycin 3''-O-methyltransferase); eryBII (EryBII deoxyhexose reductase); eryCIII (EryCIII L-desosaminyltransferase); ALX06075.1 (EryCII deoxyhexose isomerase); ALX06076.1 (EryAIII acyl transferase domain in polyketide synthase (PKS)); eryAII (EryAII acyl transferase domain in polyketide synthase (PKS)); ALX06078.1 (EryAI acyl transferase domain in polyketide synthase (PKS)); eryBIV (EryBIV deoxyhexose dehydratase); ALX06080.1 (EryBV L-mycarosyltransferase); eryCVI (EryCVI SAM-dependent methyltransferase); ALX06097.1 (NADPH:quinone oxidoreductase)
Mixed, incl. Cytochrome P450, and Polyketide sugar unit biosynthesis: ALX03324.1 (Ferredoxin); ALX03980.1 (3-oxoacyl-ACP synthase); acpS (4'-phosphopantetheinyl transferase); ALX04303.1 (Cytochrome P450); ALX04535.1 (Hypothetical protein); ALX04536.1 (Hypothetical protein); ALX04537.1 (Hypothetical protein); ALX04915.1 (Cytochrome P450); ALX05671.1 (Hypothetical protein); ALX05823.1 (Monooxygenase); ALX05898.1 (Cytochrome P450); eryBVII (EryBVII dTDP-4-dehydrorhamnose 3,5-epimerase); eryCV (EryCV deoxyhexose reductase); eryCIV (EryCIV dTDP-4-dehydro-6-deoxyglucose aminotransferase); ALX06063.1 (EryBVI NDP-hexose 2,3-dehydratase); ALX06064.1 (EryTII thioesterase oleoyl-ACP hydrolase); ALX06065.1 (EryP 4'-phosphopantetheinyl transferase); eryK (EryK erythromycin C-12 hydroxylase); eryBIII (EryBIII NDP-4-keto-2,6-dideoxyhexose 3-C- methyltransferase); eryF (EryF 6-deoxyerythronolide B hydroxylase); eryTI (EryTI thioesterase oleoyl-ACP hydrolase); eryG (EryG erythromycin 3''-O-methyltransferase); eryBII (EryBII deoxyhexose reductase); eryCIII (EryCIII L-desosaminyltransferase); ALX06075.1 (EryCII deoxyhexose isomerase); ALX06076.1 (EryAIII acyl transferase domain in polyketide synthase (PKS)); eryAII (EryAII acyl transferase domain in polyketide synthase (PKS)); ALX06078.1 (EryAI acyl transferase domain in polyketide synthase (PKS)); eryBIV (EryBIV deoxyhexose dehydratase); ALX06080.1 (EryBV L-mycarosyltransferase); eryCVI (EryCVI SAM-dependent methyltransferase); ALX06097.1 (NADPH:quinone oxidoreductase)
Mixed, incl. Cytochrome P450, and Acyl transferase: ALX03324.1 (Ferredoxin); ALX03980.1 (3-oxoacyl-ACP synthase); acpS (4'-phosphopantetheinyl transferase); ALX04303.1 (Cytochrome P450); ALX04535.1 (Hypothetical protein); ALX04536.1 (Hypothetical protein); ALX04537.1 (Hypothetical protein); ALX04915.1 (Cytochrome P450); ALX05671.1 (Hypothetical protein); ALX05823.1 (Monooxygenase); ALX05898.1 (Cytochrome P450); eryK (EryK erythromycin C-12 hydroxylase); eryF (EryF 6-deoxyerythronolide B hydroxylase); eryTI (EryTI thioesterase oleoyl-ACP hydrolase); eryG (EryG erythromycin 3''-O-methyltransferase); eryCIII (EryCIII L-desosaminyltransferase); ALX06075.1 (EryCII deoxyhexose isomerase); ALX06076.1 (EryAIII acyl transferase domain in polyketide synthase (PKS)); eryAII (EryAII acyl transferase domain in polyketide synthase (PKS)); ALX06078.1 (EryAI acyl transferase domain in polyketide synthase (PKS)); eryBIV (EryBIV deoxyhexose dehydratase); ALX06080.1 (EryBV L-mycarosyltransferase); eryCVI (EryCVI SAM-dependent methyltransferase); ALX06097.1 (NADPH:quinone oxidoreductase)
Mixed, incl. Cytochrome P450, conserved site, and Acyl transferase: ALX03324.1 (Ferredoxin); ALX03980.1 (3-oxoacyl-ACP synthase); acpS (4'-phosphopantetheinyl transferase); ALX04303.1 (Cytochrome P450); ALX04535.1 (Hypothetical protein); ALX04536.1 (Hypothetical protein); ALX04537.1 (Hypothetical protein); ALX04915.1 (Cytochrome P450); ALX05671.1 (Hypothetical protein); ALX05823.1 (Monooxygenase); ALX05898.1 (Cytochrome P450); eryF (EryF 6-deoxyerythronolide B hydroxylase); eryTI (EryTI thioesterase oleoyl-ACP hydrolase); ALX06076.1 (EryAIII acyl transferase domain in polyketide synthase (PKS)); eryAII (EryAII acyl transferase domain in polyketide synthase (PKS)); ALX06078.1 (EryAI acyl transferase domain in polyketide synthase (PKS)); ALX06097.1 (NADPH:quinone oxidoreductase)
Mixed, incl. 3-oxoacyl-[acyl-carrier-protein] synthase activity, and Condensation domain: ALX03980.1 (3-oxoacyl-ACP synthase); acpS (4'-phosphopantetheinyl transferase); ALX04535.1 (Hypothetical protein); ALX04536.1 (Hypothetical protein); ALX04537.1 (Hypothetical protein); ALX04915.1 (Cytochrome P450); ALX05671.1 (Hypothetical protein); ALX05898.1 (Cytochrome P450); eryF (EryF 6-deoxyerythronolide B hydroxylase); eryTI (EryTI thioesterase oleoyl-ACP hydrolase); ALX06076.1 (EryAIII acyl transferase domain in polyketide synthase (PKS)); eryAII (EryAII acyl transferase domain in polyketide synthase (PKS))
Acyl transferase, and Condensation domain: ALX03980.1 (3-oxoacyl-ACP synthase); acpS (4'-phosphopantetheinyl transferase); ALX04535.1 (Hypothetical protein); ALX04536.1 (Hypothetical protein); ALX04537.1 (Hypothetical protein); ALX06076.1 (EryAIII acyl transferase domain in polyketide synthase (PKS)); eryAII (EryAII acyl transferase domain in polyketide synthase (PKS))
ATP synthesis: atpB (ATP synthase subunit A); atpE (ATP synthase subunit C); atpF (ATP synthase F0F1 subunit B); atpH (Hypothetical protein); atpA (ATP synthase F0F1 subunit alpha); atpG (ATP synthase F0F1 subunit gamma); atpD (ATP F0F1 synthase subunit beta); atpC (ATP synthase subunit epsilon)
Mixed, incl. Glycosyltransferase, activator-dependent family, and Biosynthesis of 12-, 14- and 16-membered macrolides: eryK (EryK erythromycin C-12 hydroxylase); eryG (EryG erythromycin 3''-O-methyltransferase); eryCIII (EryCIII L-desosaminyltransferase); ALX06075.1 (EryCII deoxyhexose isomerase); eryBIV (EryBIV deoxyhexose dehydratase); ALX06080.1 (EryBV L-mycarosyltransferase); eryCVI (EryCVI SAM-dependent methyltransferase)
Polyketide sugar unit biosynthesis, and Thioesterase type II, NRPS/PKS/S-FAS: eryCV (EryCV deoxyhexose reductase); eryCIV (EryCIV dTDP-4-dehydro-6-deoxyglucose aminotransferase); ALX06063.1 (EryBVI NDP-hexose 2,3-dehydratase); ALX06064.1 (EryTII thioesterase oleoyl-ACP hydrolase); ALX06065.1 (EryP 4'-phosphopantetheinyl transferase)
Fatty acid biosynthesis: ALX03761.1 (Hypothetical protein); ALX03870.1 (acyl-CoA synthetase); ALX04218.1 (malyl-CoA thiolesterase); ALX05046.1 (AMP-dependent synthetase); ALX05133.1 (Long-chain fatty acid--CoA ligase); ALX05301.1 (AMP-dependent synthetase)
Mixed, incl. Biosynthesis of unsaturated fatty acids, and Short-chain dehydrogenase/reductase SDR: ALX03239.1 (Short-chain dehydrogenase); ALX03240.1 (Short-chain dehydrogenase); ALX03311.1 (Hypothetical protein); ALX03674.1 (Short-chain dehydrogenase); ALX03675.1 (TetR family transcriptional regulator); ALX03676.1 (C-5 sterol desaturase); ALX04174.1 (Alpha/beta hydrolase); ALX04177.1 (FAD-containing monooxygenase EthA); ALX04283.1 (Bromoperoxidase); ALX04284.1 (stearoyl-CoA 9-desaturase); ALX04332.1 (Fatty acid desaturase); ALX04333.1 (Oxidoreductase); ALX04334.1 (Hypothetical protein); ALX04344.1 (Polyketide cyclase); ALX04604.1 (Thioesterase); ALX04856.1 (acyl-CoA dehydrogenase); ALX04857.1 (butyryl-CoA dehydrogenase); ALX04921.1 (acetyl-CoA acetyltransferase); fabG (3-ketoacyl-ACP reductase); ALX04923.1 (Hypothetical protein); ALX05196.1 (Hypothetical protein); ALX05197.1 (Hypothetical protein); ALX05198.1 (Fatty acid desaturase); ALX05387.1 (Saccharopine dehydrogenase); ALX05511.1 (Alpha/beta hydrolase); ALX05538.1 (Acetoin dehydrogenase); ALX06188.1 (Hypothetical protein)
Mixed, incl. Biosynthesis of unsaturated fatty acids, and Enoyl-(Acyl carrier protein) reductase: ALX03239.1 (Short-chain dehydrogenase); ALX03240.1 (Short-chain dehydrogenase); ALX03674.1 (Short-chain dehydrogenase); ALX03675.1 (TetR family transcriptional regulator); ALX03676.1 (C-5 sterol desaturase); ALX04284.1 (stearoyl-CoA 9-desaturase); ALX04332.1 (Fatty acid desaturase); ALX04333.1 (Oxidoreductase); ALX04334.1 (Hypothetical protein); ALX04604.1 (Thioesterase); ALX04856.1 (acyl-CoA dehydrogenase); ALX04857.1 (butyryl-CoA dehydrogenase); ALX04921.1 (acetyl-CoA acetyltransferase); fabG (3-ketoacyl-ACP reductase); ALX04923.1 (Hypothetical protein); ALX05196.1 (Hypothetical protein); ALX05197.1 (Hypothetical protein); ALX05198.1 (Fatty acid desaturase); ALX05387.1 (Saccharopine dehydrogenase); ALX06188.1 (Hypothetical protein)
Mixed, incl. Biosynthesis of unsaturated fatty acids, and Lipid oxidation: ALX04284.1 (stearoyl-CoA 9-desaturase); ALX04332.1 (Fatty acid desaturase); ALX04333.1 (Oxidoreductase); ALX04334.1 (Hypothetical protein); ALX04604.1 (Thioesterase); ALX04856.1 (acyl-CoA dehydrogenase); ALX04857.1 (butyryl-CoA dehydrogenase); ALX04921.1 (acetyl-CoA acetyltransferase); fabG (3-ketoacyl-ACP reductase); ALX04923.1 (Hypothetical protein); ALX05196.1 (Hypothetical protein); ALX05197.1 (Hypothetical protein); ALX05198.1 (Fatty acid desaturase)
Biosynthesis of unsaturated fatty acids: ALX04284.1 (stearoyl-CoA 9-desaturase); ALX04332.1 (Fatty acid desaturase); ALX04333.1 (Oxidoreductase); ALX05197.1 (Hypothetical protein); ALX05198.1 (Fatty acid desaturase)
Mixed, incl. Lipid oxidation, and MaoC like domain: ALX04604.1 (Thioesterase); ALX04856.1 (acyl-CoA dehydrogenase); ALX04857.1 (butyryl-CoA dehydrogenase); ALX04921.1 (acetyl-CoA acetyltransferase); fabG (3-ketoacyl-ACP reductase); ALX04923.1 (Hypothetical protein)
Mixed, incl. Flavin monooxygenase-like, and SnoaL-like domain: ALX04174.1 (Alpha/beta hydrolase); ALX04177.1 (FAD-containing monooxygenase EthA); ALX04344.1 (Polyketide cyclase); ALX05511.1 (Alpha/beta hydrolase); ALX05538.1 (Acetoin dehydrogenase)
Mixed, incl. Luciferase family oxidoreductase, group 1, and ER-bound oxygenase mpaB/mpaB/Rubber oxygenase, catalytic domain: ALX03502.1 (Oxidoreductase); ALX04187.1 (Hypothetical protein); ALX04188.1 (fatty-acid--CoA ligase); ALX04189.1 (Hypothetical protein); ALX04190.1 (Luciferase)
Mostly uncharacterized, incl. ANK repeat, and Xenobiotic transport: ALX03345.1 (MFS transporter); ALX03346.1 (ADP-ribose pyrophosphatase); ALX03347.1 (Hypothetical protein); ALX03348.1 (Hypothetical protein); ALX03349.1 (Ankyrin); ALX03350.1 (Hypothetical protein); ALX03351.1 (Hypothetical protein); ALX03352.1 (ABC transporter permease); ALX03353.1 (Hypothetical protein); ALX03354.1 (Hypothetical protein); ALX03355.1 (Dehydratase); ALX03356.1 (acyl-CoA dehydrogenase); ALX03357.1 (Dehydrogenase); ALX03358.1 (Hypothetical protein); ALX03984.1 (acyl-CoA dehydrogenase); ALX06289.1 (Multidrug transporter MatE)
Mixed, incl. Cobalt transport protein, and Aminoglycoside phosphotransferase: ALX03350.1 (Hypothetical protein); ALX03351.1 (Hypothetical protein); ALX03352.1 (ABC transporter permease); ALX03353.1 (Hypothetical protein); ALX03354.1 (Hypothetical protein); ALX03355.1 (Dehydratase); ALX03356.1 (acyl-CoA dehydrogenase); ALX03357.1 (Dehydrogenase); ALX03358.1 (Hypothetical protein); ALX03984.1 (acyl-CoA dehydrogenase)
Mixed, incl. Aminoglycoside phosphotransferase, and Nodulation protein N-like: ALX03355.1 (Dehydratase); ALX03356.1 (acyl-CoA dehydrogenase); ALX03357.1 (Dehydrogenase); ALX03358.1 (Hypothetical protein); ALX03984.1 (acyl-CoA dehydrogenase)
Mixed, incl. ANK repeat, and Xenobiotic transport: ALX03345.1 (MFS transporter); ALX03346.1 (ADP-ribose pyrophosphatase); ALX03347.1 (Hypothetical protein); ALX03348.1 (Hypothetical protein); ALX03349.1 (Ankyrin); ALX06289.1 (Multidrug transporter MatE)
Mixed, incl. Degradation of aromatic compounds, and Photosynthesis: ALX03688.1 (Alpha/beta hydrolase); ALX04244.1 (Hypothetical protein); ALX04245.1 (Membrane protein); ALX04246.1 (acyl-CoA dehydrogenase); ALX04247.1 (Alpha/beta hydrolase); ALX04249.1 (Membrane protein); ALX04251.1 (Hypothetical protein); ALX04252.1 (Metal-dependent phosphoesterase); ALX04456.1 (Hypothetical protein); ALX04788.1 (Hypothetical protein); ALX04789.1 (Alpha/beta hydrolase); ALX04790.1 (Peptide synthetase)
Mixed, incl. Photosynthesis, and Acid phosphatase activity: ALX04244.1 (Hypothetical protein); ALX04245.1 (Membrane protein); ALX04246.1 (acyl-CoA dehydrogenase); ALX04247.1 (Alpha/beta hydrolase); ALX04249.1 (Membrane protein); ALX04251.1 (Hypothetical protein); ALX04252.1 (Metal-dependent phosphoesterase)
Degradation of aromatic compounds, and Condensation domain: ALX03688.1 (Alpha/beta hydrolase); ALX04456.1 (Hypothetical protein); ALX04788.1 (Hypothetical protein); ALX04789.1 (Alpha/beta hydrolase); ALX04790.1 (Peptide synthetase)
RNA polymerase: rpoB (DNA-directed RNA polymerase subunit beta); rpoC (DNA-directed RNA polymerase subunit beta); rpoZ (DNA-directed RNA polymerase subunit omega); ALX05044.1 (RNA polymerase sigma factor SigB); rpoA (DNA-directed RNA polymerase subunit alpha)
Mixed, incl. Short-chain dehydrogenase/reductase SDR, and Phosphotransferase system (PTS): ALX03474.1 (Hypothetical protein); ALX03476.1 (Hypothetical protein); ALX03477.1 (Haloacid dehalogenase); ALX03478.1 (3-dehydroquinate synthase); ALX03479.1 (Hypothetical protein); ALX03480.1 (ATP-grasp enzyme); ALX03563.1 (3-ketoacyl-ACP reductase); ALX03677.1 (Oxidoreductase); ALX03730.1 (Phosphotransferase system, enzyme I); ALX03731.1 (D-beta-D-heptose 1-phosphate adenosyltransferase); ALX03732.1 (Hypothetical protein); ALX03733.1 (Serine kinase); ALX03979.1 (3-ketoacyl-ACP reductase); ALX03985.1 (3-oxoacyl-ACP reductase); ALX04459.1 (Hypothetical protein); ALX04461.1 (Short-chain dehydrogenase); ALX04839.1 (Hypothetical protein); uppP (UDP pyrophosphate phosphatase); ALX04841.1 (Aldo/keto reductase); ALX04842.1 (Hypothetical protein); ALX05336.1 (Hypothetical protein); ALX05337.1 (Hypothetical protein); ALX05338.1 (Hypothetical protein); ALX05339.1 (Hypothetical protein); ALX05340.1 (Hypothetical protein); ALX05341.1 (Hypothetical protein); ALX05494.1 (Antibiotic biosynthesis monooxygenase); ALX05516.1 (Hypothetical protein); ALX05831.1 (3-oxoacyl-ACP reductase); ALX05986.1 (Short-chain dehydrogenase)
Mixed, incl. Phosphotransferase system (PTS), and Short-chain dehydrogenase/reductase SDR: ALX03474.1 (Hypothetical protein); ALX03476.1 (Hypothetical protein); ALX03477.1 (Haloacid dehalogenase); ALX03478.1 (3-dehydroquinate synthase); ALX03479.1 (Hypothetical protein); ALX03480.1 (ATP-grasp enzyme); ALX03563.1 (3-ketoacyl-ACP reductase); ALX03677.1 (Oxidoreductase); ALX03730.1 (Phosphotransferase system, enzyme I); ALX03731.1 (D-beta-D-heptose 1-phosphate adenosyltransferase); ALX03732.1 (Hypothetical protein); ALX03733.1 (Serine kinase); ALX03985.1 (3-oxoacyl-ACP reductase); ALX04459.1 (Hypothetical protein); ALX04461.1 (Short-chain dehydrogenase); ALX05336.1 (Hypothetical protein); ALX05337.1 (Hypothetical protein); ALX05338.1 (Hypothetical protein); ALX05339.1 (Hypothetical protein); ALX05340.1 (Hypothetical protein); ALX05341.1 (Hypothetical protein); ALX05831.1 (3-oxoacyl-ACP reductase); ALX05986.1 (Short-chain dehydrogenase)
Mixed, incl. Phosphotransferase system (PTS), and Protein carboxylation: ALX03730.1 (Phosphotransferase system, enzyme I); ALX03731.1 (D-beta-D-heptose 1-phosphate adenosyltransferase); ALX03732.1 (Hypothetical protein); ALX03733.1 (Serine kinase); ALX04459.1 (Hypothetical protein); ALX04461.1 (Short-chain dehydrogenase); ALX05336.1 (Hypothetical protein); ALX05337.1 (Hypothetical protein); ALX05338.1 (Hypothetical protein); ALX05339.1 (Hypothetical protein); ALX05340.1 (Hypothetical protein); ALX05341.1 (Hypothetical protein)
Protein carboxylation, and Protein of unknown function DUF5819: ALX05336.1 (Hypothetical protein); ALX05337.1 (Hypothetical protein); ALX05338.1 (Hypothetical protein); ALX05339.1 (Hypothetical protein); ALX05340.1 (Hypothetical protein); ALX05341.1 (Hypothetical protein)
Phosphotransferase system (PTS), and DeoR-type HTH domain: ALX03730.1 (Phosphotransferase system, enzyme I); ALX03731.1 (D-beta-D-heptose 1-phosphate adenosyltransferase); ALX03732.1 (Hypothetical protein); ALX03733.1 (Serine kinase); ALX04459.1 (Hypothetical protein); ALX04461.1 (Short-chain dehydrogenase)
Mixed, incl. KR domain, and 2-epi-5-epi-valiolone synthase-like: ALX03474.1 (Hypothetical protein); ALX03476.1 (Hypothetical protein); ALX03477.1 (Haloacid dehalogenase); ALX03478.1 (3-dehydroquinate synthase); ALX03479.1 (Hypothetical protein); ALX03480.1 (ATP-grasp enzyme); ALX03563.1 (3-ketoacyl-ACP reductase); ALX03677.1 (Oxidoreductase); ALX03985.1 (3-oxoacyl-ACP reductase); ALX05831.1 (3-oxoacyl-ACP reductase); ALX05986.1 (Short-chain dehydrogenase)
KR domain, and Class I-like SAM-dependent O-methyltransferase: ALX03479.1 (Hypothetical protein); ALX03563.1 (3-ketoacyl-ACP reductase); ALX03677.1 (Oxidoreductase); ALX03985.1 (3-oxoacyl-ACP reductase); ALX05831.1 (3-oxoacyl-ACP reductase); ALX05986.1 (Short-chain dehydrogenase)
Mixed, incl. 2-epi-5-epi-valiolone synthase-like, and Haloacid dehalogenase-like hydrolase: ALX03474.1 (Hypothetical protein); ALX03476.1 (Hypothetical protein); ALX03477.1 (Haloacid dehalogenase); ALX03478.1 (3-dehydroquinate synthase); ALX03480.1 (ATP-grasp enzyme)
Mixed, incl. Aldo/keto reductase, conserved site, and Antibiotic resistance: ALX03979.1 (3-ketoacyl-ACP reductase); ALX04839.1 (Hypothetical protein); uppP (UDP pyrophosphate phosphatase); ALX04841.1 (Aldo/keto reductase); ALX04842.1 (Hypothetical protein)
Mixed, incl. Zinc-binding dehydrogenase, and Nodulation protein N-like: ALX03567.1 (NADP-dependent oxidoreductase); ALX03568.1 (enoyl-CoA hydratase); ALX03569.1 (Phosphotriesterase); ALX05896.1 (Hypothetical protein); ALX05897.1 (Hypothetical protein); ALX05899.1 (NADPH:quinone oxidoreductase); ALX05900.1 (Hypothetical protein)
Mixed, incl. Rho termination factor, N-terminal, and L-threonine transmembrane transporter activity: ALX03453.1 (Cation-binding protein); ALX03454.1 (Hypothetical protein); ALX03455.1 (Oxidoreductase); ALX03456.1 (Rho termination factor); ALX03457.1 (Spermidine synthase); ALX04791.1 (Multidrug transporter)
